EMBL GEMs Anaeromassilibacillus senegalensis mt9: Murein Biosynthesis
Organism: Anaeromassilibacillus senegalensis mt9
10 reactions and 3 genes.
The model file names no subsystems; reactions are grouped by the subsystem or pathway that their identifiers have in BiGG, VMH, KEGG or MetaCyc, so a group may be only a fragment of its pathway.

- H2O + Two linked disacharide pentapeptide and tripeptide murein units (uncrosslinked, middle of chain) => D-Alanine + Two linked disacharide tetrapeptide and tripeptide murein units (uncrosslinked, middle of chain) in the periplasm. Murein D,D-carboxypeptidase (murein5p3p) (periplasm) (EC 3.4.16.4), encoded by WP_050698458.1.
- 2 Undecaprenyl-diphospho-N-acetylmuramoyl-(N-acetylglucosamine)-L-ala-D-glu-meso-2,6-diaminopimeloyl-D-ala-D-ala [cytosol] => 2 H+ [cytosol] + 2 Undecaprenyl diphosphate [cytosol] + Two linked disacharide pentapeptide murein units (uncrosslinked, middle of chain) [periplasm]. Murein polymerizing transglycosylase, encoded by WP_050697426.1.
- Two linked disacharide pentapeptide murein units (uncrosslinked, middle of chain) => D-Alanine + Two disacharide linked murein units, pentapeptide crosslinked tetrapeptide (A2pm->D-ala) (middle of chain) in the periplasm. Murein crosslinking transpeptidase 1A:(A2pm->D-ala) (periplasm), encoded by WP_050696898.1.
- H2O + Two disacharide linked murein units, pentapeptide crosslinked tetrapeptide (A2pm->D-ala) (middle of chain) => D-Alanine + Two disacharide linked murein units, tetrapeptide corsslinked tetrapeptide (A2pm->D-ala) (middle of chain) in the periplasm. Murein D,D-carboxypeptidase (murein5px4p) (periplasm) (EC 3.4.16.4), encoded by WP_050698458.1.
- Two linked disacharide pentapeptide murein units (uncrosslinked, middle of chain) => D-Alanyl-D-alanine + Two disacharide linked murein units, pentapeptide corsslinked tripeptide (A2pm->A2pm) (middle of chain) in the periplasm. Murein crosslinking transpeptidase 1B:(A2pm->A2pm) (periplasm), encoded by WP_050696898.1.
- H2O + Two linked disacharide pentapeptide murein units (uncrosslinked, middle of chain) => D-Alanine + Two linked disacharide pentapeptide and tetrapeptide murein units (uncrosslinked, middle of chain) in the periplasm. Murein D,D-carboxypeptidase (murein5p5p) (periplasm) (EC 3.4.16.4), encoded by WP_050698458.1.
- H2O + Two linked disacharide pentapeptide and tetrapeptide murein units (uncrosslinked, middle of chain) => D-Alanine + Two linked disacharide tetrapeptide murein units (uncrosslinked, middle of chain) in the periplasm. Murein D,D-carboxypeptidase (murein5p4p) (periplasm) (EC 3.4.16.4), encoded by WP_050698458.1.
- Undecaprenyl-diphospho-N-acetylmuramoyl-(N-acetylglucosamine)-L-ala-D-glu-meso-2,6-diaminopimeloyl-D-ala-D-ala [cytosol] + Two linked disacharide pentapeptide murein units (uncrosslinked, middle of chain) [periplasm] => H+ [cytosol] + Undecaprenyl diphosphate [cytosol] + Three linked disacharide pentapeptide murein units (uncrosslinked, middle of chain) [periplasm]. Murein polymerizing transglycosylase 2 (three linked units), no gene assigned.
- Three linked disacharide pentapeptide murein units (uncrosslinked, middle of chain) => 2 D-Alanine + Three disacharide linked murein units (pentapeptide crosslinked tetrapeptide (A2pm->D-ala) tetrapeptide corsslinked tetrapeptide (A2pm->D-ala)) (middle of chain) in the periplasm. Murein crosslinking transpeptidase 1A:(A2pm->D-ala) (periplasm), encoded by WP_050696898.1.
- H2O + Three disacharide linked murein units (pentapeptide crosslinked tetrapeptide (A2pm->D-ala) tetrapeptide corsslinked tetrapeptide (A2pm->D-ala)) (middle of chain) => D-Alanine + Three disacharide linked murein units (tetrapeptide crosslinked tetrapeptide (A2pm->D-ala) & tetrapeptide corsslinked tetrapeptide (A2pm->D-ala)) (middle of chain) in the periplasm. Murein D,D-carboxypeptidase (murein5px4px4p) (periplasm) (EC 3.4.16.4), encoded by WP_050698458.1.

Genes: WP_050696898.1, WP_050698458.1, WP_050697426.1